Organism: Gluconobacter roseus NBRC 3990. Proteins placed by automatic annotation (unreviewed entries).

Sub-pathway: (S)-dihydroorotate from bicarbonate
Step 1 of 3: carbamoyl-phosphate synthase (glutamine-hydrolyzing) (EC 6.3.5.5); glutaminase (EC 3.5.1.2). Genes: carA (GRO01_23180, A0A4Y3M616)
  hydrogencarbonate + L-glutamine + 2 ATP + H2O = carbamoyl phosphate + L-glutamate + 2 ADP + phosphate + 2 H(+) [RHEA:18633]
  L-glutamine + H2O = L-glutamate + NH4(+) [RHEA:15889]
Step 1 of 3: carbamoyl-phosphate synthase (glutamine-hydrolyzing) (EC 6.3.5.5); carbamoyl-phosphate synthase (ammonia) (EC 6.3.4.16). Genes: carB (GRO01_23170, A0A4Y3MBV8)
  hydrogencarbonate + L-glutamine + 2 ATP + H2O = carbamoyl phosphate + L-glutamate + 2 ADP + phosphate + 2 H(+) [RHEA:18633]
  hydrogencarbonate + NH4(+) + 2 ATP = carbamoyl phosphate + 2 ADP + phosphate + 2 H(+) [RHEA:18029]
Step 2 of 3: aspartate carbamoyltransferase (EC 2.1.3.2). Genes: pyrB (GRO01_25340, A0A4Y3MCN1)
  carbamoyl phosphate + L-aspartate = N-carbamoyl-L-aspartate + phosphate + H(+) [RHEA:20013]

Sub-pathway: orotate from (S)-dihydroorotate (quinone route)
Step 1 of 1: dihydroorotate dehydrogenase (quinone) (EC 1.3.5.2). Genes: pyrD (GRO01_21630, A0A4Y3M7Z0)
  (S)-dihydroorotate + a quinone = orotate + a quinol [RHEA:30187]

Sub-pathway: UMP from orotate
Step 1 of 2: orotate phosphoribosyltransferase (EC 2.4.2.10). Genes: pyrE (GRO01_06960, A0A4Y3M1G0)
  orotidine 5'-phosphate + diphosphate = orotate + 5-phospho-alpha-D-ribose 1-diphosphate [RHEA:10380]
Step 2 of 2: orotidine-5'-phosphate decarboxylase (EC 4.1.1.23). Genes: pyrF (GRO01_11210, A0A4Y3M4J3)
  orotidine 5'-phosphate + H(+) = UMP + CO2 [RHEA:11596]

Pathway: UMP biosynthesis via de novo pathway (pyrimidine metabolism) in Gluconobacter roseus NBRC 3990.
